EMBL GEMs Occidentia massiliensis Os18: Transport, Outer Membrane
Organism: Occidentia massiliensis Os18
6 reactions.
The model file names no subsystems; reactions are grouped by the subsystem or pathway that their identifiers have in BiGG, VMH, KEGG or MetaCyc, so a group may be only a fragment of its pathway.

reaction | equation | compartment | EC | gene rule | PMID
2-oxobutanoate transport via diffusion (extracellular to periplasm) | 2-Oxobutanoate [extracellular space] <=> 2-Oxobutanoate [periplasm] | several | - | - | -
Benzoate transport via diffusion (extracellular to periplasm) | Benzoate [extracellular space] <=> Benzoate [periplasm] | several | - | - | -
Fe-enterobactin transport via ton system (extracellular) | Fe-enterobactin [extracellular space] + H+ [periplasm] => H+ [cytosol] + Fe-enterobactin [periplasm] | several | - | - | -
KDO(2)-lipid IV A transport via vector (periplasm to extracellular) | KDO(2)-lipid IV(A) [periplasm] => KDO(2)-lipid IV(A) [extracellular space] | several | - | - | -
Salmochelin S4 Fe III transport via ton system extracellular | H+ [periplasm] + Salmochelin-S4-Fe-III [extracellular space] => H+ [cytosol] + Salmochelin-S4-Fe-III [periplasm] | several | - | - | -
Tetradecenoate transport via facilitated irreversible diffusion (extracellular to periplasm) | Tetradecenoate (n-C14:1) [extracellular space] => Tetradecenoate (n-C14:1) [periplasm] | several | - | - | -